Organism: Crotalus adamanteus. Proteins placed by automatic annotation (unreviewed entries).

Sub-pathway: phosphatidylethanolamine from CDP-diacylglycerol
Step 2 of 2: phosphatidylserine decarboxylase (EC 4.1.1.65). Genes: PISD (J3S4X8)
  a 1,2-diacyl-sn-glycero-3-phospho-L-serine + H(+) = a 1,2-diacyl-sn-glycero-3-phosphoethanolamine + CO2 [RHEA:20828]

Pathway: phosphatidylethanolamine biosynthesis (phospholipid metabolism) in Crotalus adamanteus.
